One subsystem of Path2Models BMID000000142311, a genome-scale metabolic model of Francisella noatunensis subsp. orientalis (strain Toba 04): 26 reactions and 24 genes.
The model assigns no subsystems; reactions are grouped by the KEGG pathway of their KEGG reaction, so a group may be only a fragment of its pathway. Arrows are two-way because the pipeline did not curate directions.

- alpha-D-mannose 1-phosphate(2-) ⇌ D-mannopyranose 6-phosphate(2-) in the intracellular. D-mannose 6-phosphate 1,6-phosphomutase (EC 5.4.2.8), encoded by OOM_0839. KEGG R01818.
- H(+) + GDP-4-dehydro-6-deoxy-alpha-D-mannose(2-) + NADPH ⇌ GDP-beta-L-fucose(2-) + NADP(+) in the intracellular. GDP-L-fucose:NADP+ 4-oxidoreductase (3,5-epimerizing) (EC 1.1.1.271), encoded by OOM_0778. KEGG R05692.
- H(+) + UDP-N-acetyl-3-O-(1-carboxylatovinyl)-alpha-D-glucosamine + NADPH ⇌ NADP(+) + UDP-N-acetyl-alpha-D-muramate in the intracellular. UDP-N-acetylmuramate:NADP+ oxidoreductase (EC 1.1.1.158), encoded by OOM_0434. KEGG R03192.
- H(+) + NADH(2-) + UDP-N-acetyl-3-O-(1-carboxylatovinyl)-alpha-D-glucosamine ⇌ UDP-N-acetyl-alpha-D-muramate + NAD(+) in the intracellular. UDP-N-acetylmuramate:NADP+ oxidoreductase (EC 1.1.1.158), encoded by OOM_0434. KEGG R03191.
- H2O + GDP-4-dehydro-6-deoxy-alpha-D-mannose(2-) ⇌ GDP-alpha-D-mannose in the intracellular. GDP-mannose 4,6-hydro-lyase (GDP-4-dehydro-6-deoxy-D-mannose-forming) (EC 4.2.1.47), encoded by OOM_0777. KEGG R00888.
- UDP-D-glucose(2-) ⇌ UDP-alpha-D-galactose in the intracellular. UDP-glucose 4-epimerase (EC 5.1.3.2), encoded by OOM_0812 or OOM_1609 or OOM_1620. KEGG R00291.
- H2O + N-acetyl-D-glucosamine 6-phosphate ⇌ acetate + 2-ammonio-2-deoxy-D-glucopyranose 6-phosphate(1-) in the intracellular. N-Acetyl-D-glucosamine-6-phosphate amidohydrolase (EC 3.5.1.25), encoded by OOM_1715. KEGG R02059.
- L-glutamine zwitterion + beta-D-fructofuranose 6-phosphate(2-) ⇌ 2-ammonio-2-deoxy-D-glucopyranose 6-phosphate(1-) + L-glutamate in the intracellular. L-glutamine:D-fructose-6-phosphate isomerase (deaminating) (EC 2.6.1.16), encoded by OOM_1047 or OOM_1694. KEGG R00768.
- alpha-D-glucosamine 1-phosphate(1-) ⇌ 2-ammonio-2-deoxy-D-glucopyranose 6-phosphate(1-) in the intracellular. D-Glucosamine 1-phosphate 1,6-phosphomutase (EC 5.4.2.10, 5.4.2.2), encoded by OOM_0574. KEGG R02060.
- H2O + 2-ammonio-2-deoxy-D-glucopyranose 6-phosphate(1-) ⇌ NH4(+) + beta-D-fructofuranose 6-phosphate(2-) in the intracellular. D-glucosamine-6-phosphate aminohydrolase (ketol isomerizing) (EC 3.5.99.6), encoded by OOM_1047 or OOM_1694. KEGG R00765.
- beta-D-fructofuranose 6-phosphate(2-) ⇌ alpha-D-glucose 6-phosphate(2-) in the intracellular. alpha-D-Glucose 6-phosphate ketol-isomerase (EC 5.3.1.9), encoded by OOM_1250. KEGG R02740.
- alpha-D-glucose 6-phosphate(2-) ⇌ alpha-D-glucose 1-phosphate(2-) in the intracellular. alpha-D-Glucose 1-phosphate 1,6-phosphomutase (EC 5.4.2.10, 5.4.2.2, 5.4.2.5, 5.4.2.6, 5.4.2.8), encoded by OOM_1081. KEGG R00959.
- H(+) + diphosphate(3-) + UDP-D-glucose(2-) ⇌ H(+) + UTP (3-) + alpha-D-glucose 1-phosphate(2-) in the intracellular. UTP:alpha-D-glucose-1-phosphate uridylyltransferase (EC 2.7.7.9), encoded by OOM_1405. KEGG R00289.
- H(+) + ATP + alpha-D-glucose 1-phosphate(2-) ⇌ diphosphate(3-) + ADP-D-glucose in the intracellular. ATP:alpha-D-glucose-1-phosphate adenylyltransferase (EC 2.7.7.27), encoded by OOM_1082. KEGG R00948.
- H(+) + diphosphate(3-) + UDP-N-acetyl-alpha-D-glucosamine(2-) ⇌ H(+) + UTP (3-) + N-acetyl-alpha-D-glucosamine 1-phosphate(2-) in the intracellular. UTP:N-acetyl-alpha-D-glucosamine-1-phosphate uridylyltransferase (EC 2.7.7.23), encoded by OOM_1046. KEGG R00416.
- H(+) + CoA + N-acetyl-alpha-D-glucosamine 1-phosphate(2-) ⇌ acetyl-CoA(4-) + alpha-D-glucosamine 1-phosphate(1-) in the intracellular. Acetyl-CoA:D-glucosamine-1-phosphate N-acetyltransferase (EC 2.3.1.157), encoded by OOM_1046. KEGG R05332.
- H(+) + CoA + N-acetyl-D-glucosamine 6-phosphate ⇌ acetyl-CoA(4-) + 2-ammonio-2-deoxy-D-glucopyranose 6-phosphate(1-) in the intracellular. acetyl-CoA:D-glucosamine-6-phosphate N-acetyltransferase (EC 2.3.1.4), encoded by OOM_1715. KEGG R02058.
- H(+) + diphosphate(3-) + CMP-N-acetyl-beta-neuraminate ⇌ N-acetylneuraminate + CTP(3-) in the intracellular. CTP:N-acetylneuraminate cytidylyltransferase (EC 2.7.7.43), encoded by OOM_1615. KEGG R01117.
- H(+) + diphosphate(3-) + CMP-N-glycoloyl-beta-neuraminate(2-) ⇌ N-glycoloylneuraminate + CTP(3-) in the intracellular. CTP:N-glycoloylneuraminate cytidylyltransferase (EC 2.7.7.43), encoded by OOM_1615. KEGG R04215.
- H(+) + alpha-D-glucose 6-phosphate(2-) + ADP ⇌ ATP + alpha-D-glucose in the intracellular. ATP:alpha-D-glucose 6-phosphotransferase (EC 2.7.1.1, 2.7.1.2), encoded by OOM_0443 or OOM_1495. KEGG R01786.
- an oligophosphate + alpha-D-glucose ⇌ an oligophosphate + alpha-D-glucose 6-phosphate(2-) in the intracellular. Polyphosphate:D-glucose 6-phosphotransferase (EC 2.7.1.63), encoded by OOM_0443 or OOM_1495. KEGG R02189.
- H(+) + ADP + beta-D-fructofuranose 6-phosphate(2-) ⇌ beta-D-fructofuranose + ATP in the intracellular. ATP:D-fructose 6-phosphotransferase (EC 2.7.1.1, 2.7.1.4), encoded by OOM_1231. KEGG R00760, R00867.
- UDP-N-acetyl-alpha-D-glucosamine(2-) + phosphoenolpyruvate ⇌ UDP-N-acetyl-3-O-(1-carboxylatovinyl)-alpha-D-glucosamine + phosphate in the intracellular. Phosphoenolpyruvate:UDP-N-acetyl-D-glucosamine 1-carboxyvinyl-transferase (EC 2.5.1.7), encoded by OOM_0433. KEGG R00660.
- (R)-lactate + N-acetyl-D-glucosamine 6-phosphate ⇌ N-acetyl-beta-muramate 6-phosphate + H2O in the intracellular. N-acetylmuramate 6-phosphate hydro-lyase (N-acetyl-D-glucosamine 6-phosphate forming) (EC 4.2.1.126), encoded by OOM_0722. KEGG R08555.
- N,N'-diacetylchitobiose + H2O ⇌ 2 N-acetyl-D-glucosamine in the intracellular. chitobiose N-acetylglucosaminohydrolase (EC 3.2.1.52), encoded by OOM_1491. KEGG R00022, R06141.
- UDP-N-acetyl-alpha-D-glucosamine(2-) ⇌ UDP-2-acetamido-2,6-dideoxy-beta-L-arabino-hex-4-ulose + H2O in the intracellular. UDP-N-acetylglucosamine hydro-lyase (inverting; UDP-2-acetamido-2,6-dideoxy-beta-L-arabino-hexos-4-ulose-forming) (EC 4.2.1.115), encoded by OOM_1612. KEGG R09697.

Subsystem: Amino sugar and nucleotide sugar metabolism